Protein modification > targeting peptide maturation > endomembrane system > gamma secretase complex > component PEN2
Solanum lycopersicum, MapMan bin assignment (PLAZA 5.0)

Identifier: 18.11.1.5.3
Parent bin: Protein modification > targeting peptide maturation > endomembrane system > gamma secretase complex

Genes assigned to this bin (1):
- Solyc06g016760.3
